Organism: Turicimonas muris. Proteins placed by automatic annotation (unreviewed entries).

Sub-pathway: CDP-diacylglycerol from sn-glycerol 3-phosphate
Step 3 of 3: phosphatidate cytidylyltransferase (EC 2.7.7.41). Genes: ADH67_05750 (A0A227KNH3)
  a 1,2-diacyl-sn-glycero-3-phosphate + CTP + H(+) = a CDP-1,2-diacyl-sn-glycerol + diphosphate [RHEA:16229]

Pathway: CDP-diacylglycerol biosynthesis (phospholipid metabolism) in Turicimonas muris.
